Nitrogen metabolism in Massiliomicrobiota sp. An80 & An105 & An134 & An142 (metagenomic species pangenome msp_0828)
Subsystem of Gut microbiome atlas model msp_0828, a genome-scale metabolic model of Massiliomicrobiota sp. An80 & An105 & An134 & An142 (metagenomic species pangenome msp_0828). It holds 4 reactions.
The model file names no subsystems; reactions are grouped by the subsystem or pathway that their identifiers have in BiGG, VMH, KEGG or MetaCyc, so a group may be only a fragment of its pathway.

1. ATP:carbamate phosphotransferase (rxn01016), EC 2.7.2.2
   ADP + Carbamoylphosphate -> ATP + H+ + Carbamate  (cytosol)

2. Nitrite:ferredoxin oxidoreductase (rxn05894), EC 1.7.7.2
   2 H+ + Nitrate + 2 Reducedferredoxin -> H2O + Nitrite + 2 Oxidizedferredoxin  (cytosol)

3. ammonium-hydroxide:NADP+ oxidoreductase (rxn14028), EC 1.7.1.4
   H2O + 3 NAD + NH4OH -> 3 NADH + 3 H+ + Nitrite  (cytosol)

4. ethylnitronate:oxygen 2-oxidoreductase (nitrite-forming) (rxn14250), EC 1.13.12.16
   O2 + FMNH2 + Ethylnitronate -> H2O + FMN + Acetaldehyde + Nitrite  (cytosol)